Retsat
Organism: Rattus norvegicus (translated from human by orthology)
Identifier: G3V7V6

Regulation collected from pathway and interaction resources:
Ppara (Peroxisome proliferator-activated receptor alpha) induces transcription of Retsat [ExTRI, NTNU.Curated; PMID 21568859]